Inositol phosphate metabolism in Nocardia araoensis NBRC 100135
Subsystem of 1206722.4 (emmamglass/ProbioticsAndWomensHealth), a genome-scale metabolic model of Nocardia araoensis NBRC 100135. It holds 9 reactions and 11 genes.
The model file names no subsystems; reactions are grouped by the subsystem or pathway that their identifiers have in BiGG, VMH, KEGG or MetaCyc, so a group may be only a fragment of its pathway.
Identifiers like noz:DMB37_10685 are KEGG genes, often of other species, which seem to stand in for this genome's matching genes.

1. 5-Deoxy-Glucuranate Isomerase, EC 5.3.1.-
   5-Deoxy glucuronic acid <-> DKH  (cytosol)
   Genes: noz:DMB37_10685

2. ATP:5-dehydro-2-deoxy-D-gluconate 6-phosphotransferase, EC 2.7.1.92
   5-Dehydro-2-deoxy-D-gluconate + ATP <-> DKHP + ADP + H+  (cytosol)
   Genes: nsr:NS506_05502

3. D-Chiro-Inositol:Nad+ Oxidoreductase, EC 1.1.1.18, 1.1.1.369
   (+)-chiro-inositol + NAD <-> (2R,3R,4S,5S,6R)-2,3,4,5,6-pentahydroxycyclohexanone + NADH + H+  (cytosol)
   Genes: noz:DMB37_10725

4. scyllo-inositol:NADP+ oxidoreductase, EC 1.1.1.-, 1.1.1.371
   scyllo-Inositol + NADP <-> NADPH + H+ + 2-Inosose  (cytosol)
   Genes: noz:DMB37_38275

5. 2,4,6/3,5-Pentahydroxycyclohexanone hydro-lyase, EC 4.2.1.44
   2-Inosose -> DKDI + H2O  (cytosol)
   Genes: smq:SinmeB_5932 or noz:DMB37_10715

6. 3D-(3,5/4)-Trihydroxycyclohexane-1,2-Dione Acylhydrolase (Decyclizing), EC 3.7.1.-, 3.7.1.22
   H+ + 5-Deoxy glucuronic acid -> H2O + DKDI  (cytosol)
   Genes: nbr:O3I_031795

7. Myo-Inositol-Hexaphosphate 3-Phosphohydrolase, EC 3.1.3.62, 3.1.3.8
   Phytate + H2O <-> Inositol 1,2,4,5,6-pentakisphosphate + Phosphate  (cytosol)
   Genes: mno:Mnod_1936

8. 1D-myo-Inositol 1-phosphate phosphohydrolase, EC 3.1.3.25
   Inositol 1-phosphate + H2O -> Phosphate + L-Inositol  (cytosol)
   Genes: noz:DMB37_32830 or nod:FOH10_29450 or nbr:O3I_029475

9. 1D-myo-Inositol 4-phosphate phosphohydrolase, EC 3.1.3.25
   Inositol 4-phosphate + H2O -> Phosphate + L-Inositol  (cytosol)
   Genes: noz:DMB37_32830 or nod:FOH10_29450 or nbr:O3I_029475